IMP biosynthesis via de novo pathway in Scytonema hofmannii PCC 7110

Class: Purine metabolism. Proteins placed by automatic annotation (unreviewed entries).

Sub-pathway: IMP from 5-formamido-1-(5-phospho-D-ribosyl)imidazole-4-carboxamide
Step 1 of 1: IMP cyclohydrolase (EC 3.5.4.10); phosphoribosylaminoimidazolecarboxamide formyltransferase (EC 2.1.2.3). Genes: purH (WA1_46415, A0A139WX99)
  IMP + H2O = 5-formamido-1-(5-phospho-D-ribosyl)imidazole-4-carboxamide [RHEA:18445]
  (6R)-10-formyltetrahydrofolate + 5-amino-1-(5-phospho-beta-D-ribosyl)imidazole-4-carboxamide = 5-formamido-1-(5-phospho-D-ribosyl)imidazole-4-carboxamide + (6S)-5,6,7,8-tetrahydrofolate [RHEA:22192]

Sub-pathway: N(1)-(5-phospho-D-ribosyl)glycinamide from 5-phospho-alpha-D-ribose 1-diphosphate
Step 1 of 2: amidophosphoribosyltransferase (EC 2.4.2.14). Genes: purF (WA1_29230, A0A139X5Y9)
  5-phospho-beta-D-ribosylamine + L-glutamate + diphosphate = 5-phospho-alpha-D-ribose 1-diphosphate + L-glutamine + H2O [RHEA:14905]
Step 2 of 2: phosphoribosylamine--glycine ligase (EC 6.3.4.13). Genes: purD (WA1_09765, A0A139WRF2)
  5-phospho-beta-D-ribosylamine + glycine + ATP = N(1)-(5-phospho-beta-D-ribosyl)glycinamide + ADP + phosphate + H(+) [RHEA:17453]

Sub-pathway: N(2)-formyl-N(1)-(5-phospho-D-ribosyl)glycinamide from N(1)-(5-phospho-D-ribosyl)glycinamide (10-formyl THF route)
Step 1 of 1: phosphoribosylglycinamide formyltransferase 1 (EC 2.1.2.2). Genes: purN (WA1_07570, A0A139WTC6)
  N(1)-(5-phospho-beta-D-ribosyl)glycinamide + (6R)-10-formyltetrahydrofolate = N(2)-formyl-N(1)-(5-phospho-beta-D-ribosyl)glycinamide + (6S)-5,6,7,8-tetrahydrofolate + H(+) [RHEA:15053]

Sub-pathway: 5-amino-1-(5-phospho-D-ribosyl)imidazole from N(2)-formyl-N(1)-(5-phospho-D-ribosyl)glycinamide
Step 1 of 2: phosphoribosylformylglycinamidine synthase (EC 6.3.5.3). Genes: purS (WA1_43965, A0A139WW32), purL (WA1_29225, A0A139X5Q1)
  N(2)-formyl-N(1)-(5-phospho-beta-D-ribosyl)glycinamide + L-glutamine + ATP + H2O = 2-formamido-N(1)-(5-O-phospho-beta-D-ribosyl)acetamidine + L-glutamate + ADP + phosphate + H(+) [RHEA:17129]
Step 1 of 2: phosphoribosylformylglycinamidine synthase (EC 6.3.5.3); glutaminase (EC 3.5.1.2). Genes: purQ (WA1_43960, A0A139WW38)
  N(2)-formyl-N(1)-(5-phospho-beta-D-ribosyl)glycinamide + L-glutamine + ATP + H2O = 2-formamido-N(1)-(5-O-phospho-beta-D-ribosyl)acetamidine + L-glutamate + ADP + phosphate + H(+) [RHEA:17129]
  L-glutamine + H2O = L-glutamate + NH4(+) [RHEA:15889]
Step 2 of 2: phosphoribosylformylglycinamidine cyclo-ligase (EC 6.3.3.1). Genes: purM (WA1_10550, A0A139XFM6)
  2-formamido-N(1)-(5-O-phospho-beta-D-ribosyl)acetamidine + ATP = 5-amino-1-(5-phospho-beta-D-ribosyl)imidazole + ADP + phosphate + H(+) [RHEA:23032]

Sub-pathway: 5-amino-1-(5-phospho-D-ribosyl)imidazole-4-carboxylate from 5-amino-1-(5-phospho-D-ribosyl)imidazole (N5-CAIR route)
Step 1 of 2: 5-(carboxyamino)imidazole ribonucleotide synthase (EC 6.3.4.18). Genes: purK (WA1_42565, A0A139WYH2)
  5-amino-1-(5-phospho-beta-D-ribosyl)imidazole + hydrogencarbonate + ATP = 5-carboxyamino-1-(5-phospho-D-ribosyl)imidazole + ADP + phosphate + 2 H(+) [RHEA:19317]
Step 2 of 2: 5-(carboxyamino)imidazole ribonucleotide mutase (EC 5.4.99.18). Genes: purE (WA1_08600, A0A139WSE5)
  5-carboxyamino-1-(5-phospho-D-ribosyl)imidazole + H(+) = 5-amino-1-(5-phospho-D-ribosyl)imidazole-4-carboxylate [RHEA:13193]

Sub-pathway: 5-amino-1-(5-phospho-D-ribosyl)imidazole-4-carboxamide from 5-amino-1-(5-phospho-D-ribosyl)imidazole-4-carboxylate
Step 1 of 2: phosphoribosylaminoimidazolesuccinocarboxamide synthase (EC 6.3.2.6). Genes: purC (WA1_21810, A0A139X9J4)
  5-amino-1-(5-phospho-D-ribosyl)imidazole-4-carboxylate + L-aspartate + ATP = (2S)-2-[5-amino-1-(5-phospho-beta-D-ribosyl)imidazole-4-carboxamido]succinate + ADP + phosphate + 2 H(+) [RHEA:22628]
Step 2 of 2: adenylosuccinate lyase (EC 4.3.2.2). Genes: WA1_07580 (A0A139WTN3)
  (2S)-2-[5-amino-1-(5-phospho-beta-D-ribosyl)imidazole-4-carboxamido]succinate = 5-amino-1-(5-phospho-beta-D-ribosyl)imidazole-4-carboxamide + fumarate [RHEA:23920]
  N(6)-(1,2-dicarboxyethyl)-AMP = fumarate + AMP [RHEA:16853]

Sub-pathway: formate from 10-formyl-5,6,7,8-tetrahydrofolate
Step 1 of 1: formyltetrahydrofolate deformylase (EC 3.5.1.10). Genes: purU (WA1_25650, A0A139X731)
  (6R)-10-formyltetrahydrofolate + H2O = (6S)-5,6,7,8-tetrahydrofolate + formate + H(+) [RHEA:19833]
